# Photosynthesis > photophosphorylation > ATP synthase complex > assembly > assembly factor (BFA1)

Organism: Solanum tuberosum
Source: MapMan bin assignment (PLAZA 5.0)

Genes assigned to this bin (1):
- LOC102600188 (uncharacterized LOC102600188)

Identifier: 1.1.9.3.2
Parent bin: Photosynthesis > photophosphorylation > ATP synthase complex > assembly
